# GLOBAL DEVELOPMENTAL DELAY WITH SPEECH AND BEHAVIORAL ABNORMALITIES

Organism: Mus musculus
Source: Rat Genome Database disease ontology annotations
Evidence codes: ISO sequence orthology

This is a disease characterized by developmental delay apparent from infancy or early childhood. Affected individuals have mildly delayed fine and motor skills with walking by 3 years of age, mildly impaired intellectual development, speech and language delay, and variable behavioral abnormalities, mostly autism and ADHD.

Genes annotated directly (2):
- Adamtsl2 (ADAMTS-like 2): ISO from OMIA PMID:20862248
- Tnrc6b (trinucleotide repeat containing 6b): ISO from OMIM; ISO from ClinVar PMID:25284784

Identifier: DOID:9004585
Synonyms: GDSBA
Parent terms: is a Developmental Disabilities; is a speech disorder
